Pyruvate fermentation to lactate in Raineyella antarctica

Class: Fermentation. Proteins placed by automatic annotation (unreviewed entries).

Sub-pathway: (S)-lactate from pyruvate
Step 1 of 1: L-lactate dehydrogenase (EC 1.1.1.27). Genes: ldh (GA0111570_11278, A0A1G6HSF9)
  (S)-lactate + NAD(+) = pyruvate + NADH + H(+) [RHEA:23444]
